A KEGG organism pathway
Organism: Lelliottia jeotgali (Prokaryotes > Bacteria > Enterobacteria > Lelliottia)
Projected from a reference pathway through KEGG orthologs, so not all of it need apply to this organism.

## Reactions
- sn-Glycerol 3-phosphate => 1-Acyl-sn-glycerol 3-phosphate. sn-Glycerol 3-phosphate + Acyl-CoA <=> 1-Acyl-sn-glycerol 3-phosphate + CoA (R00851, EC 2.3.1.15). Catalysed by glycerol-3-phosphate O-acyltransferase: LJPFL01_0245.
- 1-Acyl-sn-glycerol 3-phosphate => Phosphatidate. Phosphatidate + CoA <=> 1-Acyl-sn-glycerol 3-phosphate + Acyl-CoA (R02241, EC 2.3.1.51). Catalysed by 1-acyl-sn-glycerol-3-phosphate acyltransferase: LJPFL01_3522.
- Glycerol => sn-Glycerol 3-phosphate. ATP + Glycerol <=> ADP + sn-Glycerol 3-phosphate (R00847, EC 2.7.1.30). Catalysed by glycerol kinase: LJPFL01_4175.
- Acyl phosphate + sn-Glycerol 3-phosphate => 1-Acyl-sn-glycerol 3-phosphate. Acyl phosphate + sn-Glycerol 3-phosphate <=> 1-Acyl-sn-glycerol 3-phosphate + Orthophosphate (R12241, EC 2.3.1.275). Catalysed by acyl phosphate:glycerol-3-phosphate acyltransferase: LJPFL01_3559.
- 1,2-Diacyl-sn-glycerol => Phosphatidate. ATP + 1,2-Diacyl-sn-glycerol <=> ADP + Phosphatidate (R02240, EC 2.7.1.107). Catalysed by diacylglycerol kinase (ATP): LJPFL01_0246.
- Digalactosyl-diacylglycerol => 1,2-Diacyl-3-beta-D-galactosyl-sn-glycerol. Digalactosyl-diacylglycerol + H2O <=> 1,2-Diacyl-3-beta-D-galactosyl-sn-glycerol + D-Galactose (R04470, EC 3.2.1.22). Catalysed by alpha-galactosidase: LJPFL01_3086, LJPFL01_4205.
- Glycerol <=> Glycerone. Glycerol + NAD+ <=> Glycerone + NADH + H+ (R01034, EC 1.1.1.6). Catalysed by glycerol dehydrogenase: LJPFL01_3605, LJPFL01_4159.
- Glycerone => Glycerone phosphate. ATP + Glycerone <=> ADP + Glycerone phosphate (R01011, EC 2.7.1.29). Catalysed by glycerone kinase: LJPFL01_3610, LJPFL01_3757.
- Glycerone => Glycerone phosphate. Phosphoenolpyruvate + Glycerone <=> Pyruvate + Glycerone phosphate (R01012, EC 2.7.1.121). Catalysed by phosphoenolpyruvate---glycerone phosphotransferase subunit DhaK: LJPFL01_3607; phosphoenolpyruvate---glycerone phosphotransferase subunit DhaL: LJPFL01_3608; phosphoenolpyruvate---glycerone phosphotransferase subunit DhaM: LJPFL01_3609.
- D-Glyceraldehyde <=> D-Glycerate. D-Glyceraldehyde + NAD+ + H2O <=> D-Glycerate + NADH + H+ (R01752, EC 1.2.1.3). Catalysed by aldehyde dehydrogenase (NAD+): LJPFL01_0571.
- D-Glycerate => 2-Phospho-D-glycerate. D-Glycerate + ATP <=> 2-Phospho-D-glycerate + ADP (R08572, EC 2.7.1.165). Catalysed by glycerate 2-kinase: LJPFL01_3301, LJPFL01_3670.
- Glycerol => 3-Hydroxypropanal. Glycerol <=> 3-Hydroxypropanal + H2O (R01047, EC 4.2.1.30). Catalysed by glycerol dehydratase large subunit: LJPFL01_3598; glycerol dehydratase medium subunit: LJPFL01_3597; glycerol dehydratase small subunit: LJPFL01_3596.
- 3-Hydroxypropanal => Propane-1,3-diol. Propane-1,3-diol + NAD+ <=> 3-Hydroxypropanal + NADH + H+ (R03119, EC 1.1.1.202). Catalysed by 1,3-propanediol dehydrogenase: LJPFL01_3601.
- Acyl-[acyl-carrier protein] => Acyl phosphate. Acyl-[acyl-carrier protein] + Orthophosphate <=> Acyl phosphate + Acyl-carrier protein (R12240, EC 2.3.1.274). Catalysed by phosphate acyltransferase: LJPFL01_1626.

The pathway described above: Glycerolipid metabolism - Lelliottia jeotgali
KEGG pathway lef00561
Class: Metabolism > Lipid metabolism
